A KEGG organism pathway
Organism: Avibacterium paragallinarum (Prokaryotes > Bacteria > other Gammaproteobacteria > Avibacterium)
Genes are placed on KEGG's reference pathway by orthology. The organism may not use every step.

## Reactions
- sn-Glycerol 3-phosphate => 1-Acyl-sn-glycerol 3-phosphate. sn-Glycerol 3-phosphate + Acyl-CoA <=> 1-Acyl-sn-glycerol 3-phosphate + CoA (R00851, EC 2.3.1.15). Catalysed by glycerol-3-phosphate O-acyltransferase: plsB (EIA51_08495).
- 1-Acyl-sn-glycerol 3-phosphate => Phosphatidate. Phosphatidate + CoA <=> 1-Acyl-sn-glycerol 3-phosphate + Acyl-CoA (R02241, EC 2.3.1.51). Catalysed by 1-acyl-sn-glycerol-3-phosphate acyltransferase: EIA51_03380.
- Glycerol => sn-Glycerol 3-phosphate. ATP + Glycerol <=> ADP + sn-Glycerol 3-phosphate (R00847, EC 2.7.1.30). Catalysed by glycerol kinase: glpK (EIA51_02815).
- Acyl phosphate + sn-Glycerol 3-phosphate => 1-Acyl-sn-glycerol 3-phosphate. Acyl phosphate + sn-Glycerol 3-phosphate <=> 1-Acyl-sn-glycerol 3-phosphate + Orthophosphate (R12241, EC 2.3.1.275). Catalysed by acyl phosphate:glycerol-3-phosphate acyltransferase: plsY (EIA51_01725).
- 1,2-Diacyl-sn-glycerol => Phosphatidate. ATP + 1,2-Diacyl-sn-glycerol <=> ADP + Phosphatidate (R02240, EC 2.7.1.107). Catalysed by diacylglycerol kinase (ATP): EIA51_01705.
- D-Glycerate => 2-Phospho-D-glycerate. D-Glycerate + ATP <=> 2-Phospho-D-glycerate + ADP (R08572, EC 2.7.1.165). Catalysed by glycerate 2-kinase: EIA51_07015.
- Acyl-[acyl-carrier protein] => Acyl phosphate. Acyl-[acyl-carrier protein] + Orthophosphate <=> Acyl phosphate + Acyl-carrier protein (R12240, EC 2.3.1.274). Catalysed by phosphate acyltransferase: plsX (EIA51_03110).

The pathway described above: Glycerolipid metabolism - Avibacterium paragallinarum
KEGG pathway apag00561
Class: Metabolism > Lipid metabolism
